MapMan bin: RNA homeostasis > RNA transport > RNA nuclear export > cytoplasmic side machinery > regulatory protein *(MEP33)
Species: Solanum tuberosum
Database: MapMan bin assignment (Mercator4 v7, UniTato)
Identifier: 16.8.1.2.4
Parent bin: RNA homeostasis > RNA transport > RNA nuclear export > cytoplasmic side machinery

Genes assigned to this bin (1):
- Soltu.DM.09G006620
